A KEGG organism pathway
Organism: Passer montanus (Eurasian tree sparrow) (Eukaryotes > Animals > Birds > Passeriformes)
Derived from the reference map by orthology, which does not show that the pathway is active here.

Interactions and regulation (reference wiring, genes placed by orthology):
  LPAR1/120507715 [LPAR1] is linked to 1-Acyl-sn-glycerol 3-phosphate (relation type not given).
  LPAR1/120507715 [LPAR1] activates GNAI2/GNAI3/120509259 [GNAI].
  GJA1 binds GJA1.
  GJA1/GJD2 binds GJA1/GJD2.

Genes:
  GJA1 (120512821): gap junction alpha-1 protein [K07372]
  GJD2 (120500552): gap junction delta-2 protein isoform X1 [K07373]
  120507715: lysophosphatidic acid receptor 1-like [K04289]
  LPAR1 (120513665): lysophosphatidic acid receptor 1 [K04289]
  GNAI2 (120495618): guanine nucleotide-binding protein G(i) subunit alpha-2 [K04630]
  GNAI3 (120503423): guanine nucleotide-binding protein G(i) subunit alpha-3 [K04630]
  120509259: guanine nucleotide-binding protein G(i) subunit alpha-1 [K04630]
  PDGFA (120513085): platelet-derived growth factor subunit [K04359]
  PDGFB (120510069): platelet-derived growth factor subunit [K17386]
  PDGFC (120498043): platelet-derived growth factor [K05450]

This pathway is Gap junction - Passer montanus (Eurasian tree sparrow).
KEGG pathway pmoa04540
Class: Cellular Processes > Cellular community - eukaryotes
